External stimuli response > toxic compounds > arsenic > glutathione-mediated detoxification
Oryza alta, MapMan bin assignment (PLAZA 5.0)

Identifier: 26.7.2.3
Parent bin: External stimuli response > toxic compounds > arsenic
Child terms with annotated genes: External stimuli response > toxic compounds > arsenic > glutathione-mediated detoxification > phytochelatin synthase (PCS) (3); External stimuli response > toxic compounds > arsenic > glutathione-mediated detoxification > class lambda glutathione S-transferase (5)

External stimuli response > toxic compounds > arsenic > glutathione-mediated detoxification > phytochelatin synthase (PCS) (3):
GWHGAZTO034864, GWHGAZTO036534, GWHGAZTO083757

External stimuli response > toxic compounds > arsenic > glutathione-mediated detoxification > class lambda glutathione S-transferase (5):
- GWHGAZTO001851
- GWHGAZTO001852
- GWHGAZTO001850
- GWHGAZTO023424
- GWHGAZTO023422
